Organism: Vibrio ezurae NBRC 102218. Proteins placed by automatic annotation (unreviewed entries).

Sub-pathway: S-methyl-5-thio-alpha-D-ribose 1-phosphate from S-methyl-5'-thioadenosine (hydrolase route)
Step 1 of 2: adenosylhomocysteine nucleosidase (EC 3.2.2.9); methylthioadenosine nucleosidase (EC 3.2.2.16). Genes: mtnN (VEZ01S_38_00860, U3B5I9)
  S-methyl-5'-thioadenosine + H2O = 5-(methylsulfanyl)-D-ribose + adenine [RHEA:13617]
  5'-deoxyadenosine + H2O = 5-deoxy-D-ribose + adenine [RHEA:29859]
  S-adenosyl-L-homocysteine + H2O = S-(5-deoxy-D-ribos-5-yl)-L-homocysteine + adenine [RHEA:17805]

Pathway: L-methionine biosynthesis via salvage pathway (amino-acid biosynthesis) in Vibrio ezurae NBRC 102218.
